Lipopolysaccharide biosynthesis in Pontibacter burrus

Class: Bacterial outer membrane biogenesis. Proteins placed by automatic annotation (unreviewed entries).

Member: 3-deoxy-8-phosphooctulonate synthase (EC 2.5.1.55). Genes: kdsA (GXP69_07340, A0A6B3LKP6)
  D-arabinose 5-phosphate + phosphoenolpyruvate + H2O = 3-deoxy-alpha-D-manno-2-octulosonate-8-phosphate + phosphate [RHEA:14053]
